MapMan bin: Protein homeostasis > ubiquitin-proteasome system > ubiquitin-fold protein conjugation > ubiquitin conjugation (ubiquitylation) > ubiquitin-ligase E3 activities > RING-domain E3 ligase activities
Species: Brassica rapa
Database: MapMan bin assignment (PLAZA 5.0)
Identifier: 19.2.2.1.4.3
Parent bin: Protein homeostasis > ubiquitin-proteasome system > ubiquitin-fold protein conjugation > ubiquitin conjugation (ubiquitylation) > ubiquitin-ligase E3 activities
Child terms with annotated genes: Protein homeostasis > ubiquitin-proteasome system > ubiquitin-fold protein conjugation > ubiquitin conjugation (ubiquitylation) > ubiquitin-ligase E3 activities > RING-domain E3 ligase activities > RING-C2-class E3 ligase (4); Protein homeostasis > ubiquitin-proteasome system > ubiquitin-fold protein conjugation > ubiquitin conjugation (ubiquitylation) > ubiquitin-ligase E3 activities > RING-domain E3 ligase activities > E3 ubiquitin ligase (LOG2/LUL) (6); Protein homeostasis > ubiquitin-proteasome system > ubiquitin-fold protein conjugation > ubiquitin conjugation (ubiquitylation) > ubiquitin-ligase E3 activities > RING-domain E3 ligase activities > E3 ubiquitin ligase (BRG) (9); Protein homeostasis > ubiquitin-proteasome system > ubiquitin-fold protein conjugation > ubiquitin conjugation (ubiquitylation) > ubiquitin-ligase E3 activities > RING-domain E3 ligase activities > RING-HC-class E3 ligase (59); Protein homeostasis > ubiquitin-proteasome system > ubiquitin-fold protein conjugation > ubiquitin conjugation (ubiquitylation) > ubiquitin-ligase E3 activities > RING-domain E3 ligase activities > RING-H2-class ligase activities (202); Protein homeostasis > ubiquitin-proteasome system > ubiquitin-fold protein conjugation > ubiquitin conjugation (ubiquitylation) > ubiquitin-ligase E3 activities > RING-domain E3 ligase activities > RING-v-class E3 ligase (22); Protein homeostasis > ubiquitin-proteasome system > ubiquitin-fold protein conjugation > ubiquitin conjugation (ubiquitylation) > ubiquitin-ligase E3 activities > RING-domain E3 ligase activities > E3 ubiquitin ligase (SINA) (19); Protein homeostasis > ubiquitin-proteasome system > ubiquitin-fold protein conjugation > ubiquitin conjugation (ubiquitylation) > ubiquitin-ligase E3 activities > RING-domain E3 ligase activities > E3 ubiquitin ligase (DA2) (4); Protein homeostasis > ubiquitin-proteasome system > ubiquitin-fold protein conjugation > ubiquitin conjugation (ubiquitylation) > ubiquitin-ligase E3 activities > RING-domain E3 ligase activities > E3 ubiquitin ligase (PIR) (4); Protein homeostasis > ubiquitin-proteasome system > ubiquitin-fold protein conjugation > ubiquitin conjugation (ubiquitylation) > ubiquitin-ligase E3 activities > RING-domain E3 ligase activities > E3 ubiquitin ligase (FLY) (2); Protein homeostasis > ubiquitin-proteasome system > ubiquitin-fold protein conjugation > ubiquitin conjugation (ubiquitylation) > ubiquitin-ligase E3 activities > RING-domain E3 ligase activities > E3 ubiquitin ligase (SNIPER) (3)

Protein homeostasis > ubiquitin-proteasome system > ubiquitin-fold protein conjugation > ubiquitin conjugation (ubiquitylation) > ubiquitin-ligase E3 activities > RING-domain E3 ligase activities > RING-C2-class E3 ligase (4):
BraA06t25040Z BraA07t31595Z BraA02t09186Z BraA06t25913Z

Protein homeostasis > ubiquitin-proteasome system > ubiquitin-fold protein conjugation > ubiquitin conjugation (ubiquitylation) > ubiquitin-ligase E3 activities > RING-domain E3 ligase activities > E3 ubiquitin ligase (LOG2/LUL) (6):
BraA01t04282Z, BraA02t04748Z, BraA05t22716Z, BraA05t22905Z, BraA07t29842Z, BraA10t44123Z

Protein homeostasis > ubiquitin-proteasome system > ubiquitin-fold protein conjugation > ubiquitin conjugation (ubiquitylation) > ubiquitin-ligase E3 activities > RING-domain E3 ligase activities > E3 ubiquitin ligase (BRG) (9):
BraA03t14287Z BraA01t03226Z BraA09t37752Z BraA02t07915Z BraA01t04094Z BraA01t01110Z BraA03t12943Z BraA07t31932Z BraA05t22457Z

Protein homeostasis > ubiquitin-proteasome system > ubiquitin-fold protein conjugation > ubiquitin conjugation (ubiquitylation) > ubiquitin-ligase E3 activities > RING-domain E3 ligase activities > RING-HC-class E3 ligase (59):
- BraA01t01815Z
- BraA01t01900Z
- BraA01t03298Z
- BraA02t05219Z
- BraA02t05895Z
- BraA02t08644Z
- BraA02t09228Z
- BraA03t09418Z
- BraA03t09833Z
- BraA03t09834Z
- BraA03t09992Z
- BraA03t10515Z
- BraA03t11570Z
- BraA03t11838Z
- BraA03t12413Z
- BraA03t14795Z
- BraA03t14861Z
- BraA04t15751Z
- BraA04t17431Z
- BraA04t17759Z
- BraA04t18819Z
- BraA05t19261Z
- BraA05t19430Z
- BraA05t19481Z
- BraA05t23212Z
- BraA06t23266Z
- BraA06t24050Z
- BraA06t24657Z
- BraA06t25115Z
- BraA06t26011Z
- BraA06t26917Z
- BraA07t28714Z
- BraA07t28717Z
- BraA07t28998Z
- BraA07t29636Z
- BraA07t29686Z
- BraA07t30036Z
- BraA07t30362Z
- BraA07t30583Z
- BraA07t31066Z
- BraA07t31152Z
- BraA07t31563Z
- BraA07t31606Z
- BraA07t31954Z
- BraA08t32135Z
- BraA08t32169Z
- BraA08t32352Z
- BraA08t33976Z
- BraA08t34003Z
- BraA08t34607Z
- BraA09t35921Z
- BraA09t37046Z
- BraA09t39384Z
- BraA09t39394Z
- BraA09t40531Z
- BraA09t41675Z
- BraA10t43595Z
- BraA10t44475Z
- BraA10t44951Z

Protein homeostasis > ubiquitin-proteasome system > ubiquitin-fold protein conjugation > ubiquitin conjugation (ubiquitylation) > ubiquitin-ligase E3 activities > RING-domain E3 ligase activities > RING-H2-class ligase activities (202):
BraA05t19280Z, BraA01t00548Z, BraA03t13062Z, BraA03t10167Z, BraA03t14556Z, BraA04t18670Z, BraA05t22417Z, BraA08t34992Z, BraA05t21927Z, BraA03t12131Z, BraSC132t45516Z, BraA03t13024Z, BraA03t15034Z, BraA03t14908Z, BraA05t21907Z, BraA02t06825Z, BraA01t03567Z, BraA04t15725Z, BraA01t01738Z, BraA06t23602Z, BraA03t15113Z, BraA08t35191Z, BraA07t30141Z, BraA06t23235Z, BraA08t33948Z,
BraA04t18318Z, BraA02t04881Z, BraA06t26327Z, BraA01t03649Z, BraA03t09808Z, BraA10t44772Z, BraA05t21318Z, BraA08t33708Z, BraA05t19023Z, BraA09t38525Z, BraA04t18898Z, BraA08t32336Z, BraA02t07351Z, BraA05t19075Z, BraA03t10476Z, BraA07t31396Z, BraA06t25165Z, BraA02t06827Z, BraA05t19970Z, BraA08t32116Z, BraA03t12502Z, BraA07t28315Z, BraA01t04574Z, BraA05t19161Z, BraA05t19279Z,
BraA09t39582Z, BraA09t40775Z, BraA09t38930Z, BraA06t25941Z, BraA03t13672Z, BraA07t30486Z, BraA05t19935Z, BraA09t39708Z, BraA03t15243Z, BraA06t27683Z, BraA06t27447Z, BraA03t10677Z, BraA06t27280Z, BraA07t31511Z, BraA01t00941Z, BraA03t11454Z, BraA05t21806Z, BraA10t42953Z, BraA04t18671Z, BraA10t42546Z, BraA08t33109Z, BraA05t19190Z, BraA01t00269Z, BraA05t23012Z, BraA10t43062Z,
BraA10t43755Z, BraA03t13139Z, BraA09t37623Z, BraA06t27655Z, BraA05t20680Z, BraA08t34076Z, BraA02t07100Z, BraA07t29561Z, BraA02t05787Z, BraA05t19635Z, BraA08t34138Z, BraA09t40783Z, BraA03t12593Z, BraA09t40399Z, BraA01t03819Z, BraA10t43465Z, BraA07t30254Z, BraA09t42123Z, BraA03t11520Z, BraA02t06191Z, BraA07t30667Z, BraA01t00940Z, BraA07t31734Z, BraA01t01471Z, BraA01t00852Z,
BraA05t20015Z, BraA08t34857Z, BraA05t21803Z, BraA02t06829Z, BraA07t30193Z, BraA10t44745Z, BraA03t14655Z, BraA03t15430Z, BraA07t31566Z, BraA01t01714Z, BraA02t06536Z, BraA05t21728Z, BraA09t40750Z, BraA03t11290Z, BraA01t02621Z, BraA07t29722Z, BraA07t29287Z, BraA06t25651Z, BraA06t26675Z, BraA04t18115Z, BraA01t04476Z, BraA06t26490Z, BraA06t26299Z, BraA07t27857Z, BraA05t20110Z,
BraA03t10659Z, BraA09t36166Z, BraA08t32618Z, BraA03t15459Z, BraA05t20014Z, BraA09t38314Z, BraA09t41712Z, BraA01t03650Z, BraA06t23604Z, BraA02t04673Z, BraA06t23341Z, BraA09t37172Z, BraA08t32892Z, BraA03t14174Z, BraA03t12576Z, BraA07t27996Z, BraA05t19034Z, BraA10t43142Z, BraA09t36846Z, BraA02t06260Z, BraA09t36661Z, BraA01t00721Z, BraA02t07336Z, BraA10t45136Z, BraA04t16976Z,
BraA01t03818Z, BraA08t34273Z, BraA09t40679Z, BraA10t45097Z, BraA08t34728Z, BraA09t41290Z, BraA10t43418Z, BraA03t12050Z, BraA06t26352Z, BraA09t38814Z, BraA05t20742Z, BraA04t18891Z, BraA07t31075Z, BraA05t21926Z, BraA09t37042Z, BraA05t20636Z, BraA03t11235Z, BraA08t32440Z, BraA05t22258Z, BraA05t22111Z, BraA07t31408Z, BraA04t15824Z, BraA09t36721Z, BraA01t00295Z, BraA06t24085Z,
BraA07t28126Z, BraA03t13303Z, BraSC79t46690Z, BraA09t40868Z, BraA01t01605Z, BraA04t18862Z, BraA02t07402Z, BraA03t11236Z, BraA09t37849Z, BraA04t18238Z, BraA08t33206Z, BraA04t18190Z, BraA08t33763Z, BraA07t28148Z, BraA07t29191Z, BraA02t07673Z, BraA05t19281Z, BraA07t30608Z, BraA01t03557Z, BraA01t03821Z, BraA02t06841Z, BraA09t37001Z, BraA09t38726Z, BraA06t24790Z, BraA09t36540Z,
BraA02t08837Z, BraA03t13241Z

Protein homeostasis > ubiquitin-proteasome system > ubiquitin-fold protein conjugation > ubiquitin conjugation (ubiquitylation) > ubiquitin-ligase E3 activities > RING-domain E3 ligase activities > RING-v-class E3 ligase (22):
- BraA06t25866Z
- BraA06t24206Z
- BraA03t12640Z
- BraA09t35813Z
- BraA06t27222Z
- BraA08t35660Z
- BraA02t09161Z
- BraA10t42410Z
- BraA06t25095Z
- BraA03t12755Z
- BraA02t05467Z
- BraA07t29661Z
- BraA10t45296Z
- BraA06t27326Z
- BraA02t08195Z
- BraA06t25664Z
- BraA05t22890Z
- BraA02t04747Z
- BraA09t41591Z
- BraA02t05715Z
- BraA05t22717Z
- BraA10t43854Z

Protein homeostasis > ubiquitin-proteasome system > ubiquitin-fold protein conjugation > ubiquitin conjugation (ubiquitylation) > ubiquitin-ligase E3 activities > RING-domain E3 ligase activities > E3 ubiquitin ligase (SINA) (19):
BraA01t01871Z, BraA02t07180Z, BraA03t11044Z, BraA03t11568Z, BraA03t12987Z, BraA04t15810Z, BraA04t16001Z, BraA04t17174Z, BraA05t20365Z, BraA07t29168Z, BraA07t29658Z, BraA07t30037Z, BraA07t30215Z, BraA07t30974Z, BraA07t30976Z, BraA07t31182Z, BraA08t33991Z, BraA09t40347Z, BraA09t40532Z

Protein homeostasis > ubiquitin-proteasome system > ubiquitin-fold protein conjugation > ubiquitin conjugation (ubiquitylation) > ubiquitin-ligase E3 activities > RING-domain E3 ligase activities > E3 ubiquitin ligase (DA2) (4):
- BraA02t07222Z
- BraA06t24463Z
- BraA07t30396Z
- BraA07t31880Z

Protein homeostasis > ubiquitin-proteasome system > ubiquitin-fold protein conjugation > ubiquitin conjugation (ubiquitylation) > ubiquitin-ligase E3 activities > RING-domain E3 ligase activities > E3 ubiquitin ligase (PIR) (4):
- BraA05t19985Z
- BraA09t35881Z
- BraA09t38917Z
- BraA10t42465Z

Protein homeostasis > ubiquitin-proteasome system > ubiquitin-fold protein conjugation > ubiquitin conjugation (ubiquitylation) > ubiquitin-ligase E3 activities > RING-domain E3 ligase activities > E3 ubiquitin ligase (FLY) (2):
- BraA08t33968Z
- BraA07t27805Z

Protein homeostasis > ubiquitin-proteasome system > ubiquitin-fold protein conjugation > ubiquitin conjugation (ubiquitylation) > ubiquitin-ligase E3 activities > RING-domain E3 ligase activities > E3 ubiquitin ligase (SNIPER) (3):
- BraA07t29083Z
- BraA09t41602Z
- BraA08t34694Z
